Organism: Citrobacter freundii CFNIH1, genome GCA_000648515.1 (Gammaproteobacteria); 6 of 6 orthologous groups of one pathway present.

- GdhA, Glutamate dehydrogenase (COG0334; EC 1.4.1.2;EC 1.4.1.4): CFNIH1_16160 (AHY12998.1, 447 aa), CFNIH1_19640 (AHY13658.1, 424 aa)
- GlnA, Glutamine synthetase (COG0174; EC 6.3.1.2): CFNIH1_06910 (AHY11252.1, 469 aa), CFNIH1_11625 (AHY12135.1, 472 aa)
- GltB1, Glutamate synthase domain 1 (COG0067; EC 1.4.1.13): CFNIH1_03305 (AHY10581.1, 1486 aa)
- GltB2, Glutamate synthase domain 2 (COG0069; EC 1.4.1.13): CFNIH1_03305 (AHY10581.1, 1486 aa)
- GltB3, Glutamate synthase domain 3 (COG0070; EC 1.4.1.13): CFNIH1_03305 (AHY10581.1, 1486 aa)
- GltD, NADPH-dependent glutamate synthase small chain (COG0493; EC 1.4.1.13): CFNIH1_02685 (AHY10461.1, 672 aa), CFNIH1_03310 (AHY10582.1, 472 aa), CFNIH1_22020 (AHY14107.1, 413 aa), CFNIH1_23740 (AHY14432.1, 659 aa)

Pathway or system: Glutamine biosynthesis.
